# Exopolysaccharide biosynthesis - Cryptobacterium curtum
KEGG pathway ccu00543
Organism: Cryptobacterium curtum (Prokaryotes > Bacteria > Actinomycetota > Cryptobacterium)
Genes are placed on KEGG's reference pathway by orthology. The organism may not use every step.
Class: Metabolism > Glycan biosynthesis and metabolism

[Genes]
  Ccur_10990: serine acetyltransferase [K00640; EC 2.3.1.30]
